WDR83: predicted functional interactions
Reactome functional interaction network. Organism: Homo sapiens.

WDR83 has a predicted functional interaction (classifier score) with AQR (0.94), BCAS2 (0.94), BUD31 (0.93), CDC40 (0.92), CRNKL1 (0.94), DDX23 (0.91), DDX39A (0.91), DHX35 (0.94), DHX8 (0.91), EFTUD2 (0.91), GPATCH1 (0.96), LSM3 (0.91), PPIE (0.88), PPIL1 (0.94), PRPF8 (0.91), SNRNP40 (0.93), SNRPC (0.91), SNRPN (0.91), SRSF8 (0.91), SYF2 (0.88), UBL5 (0.91), USB1 (0.91), WBP4 (0.91), XAB2 (0.89).